# Cobalamin transport and metabolism - Temperatibacter marinus
KEGG pathway tmk04980
Organism: Temperatibacter marinus (Prokaryotes > Bacteria > Alphaproteobacteria > Temperatibacter)
Projected from a reference pathway through KEGG orthologs, so not all of it need apply to this organism.
Class: Organismal Systems > Digestive system

Interactions and regulation (reference wiring, genes placed by orthology)
- Key: -> activation, -| inhibition, => induced expression, =| repressed expression, --- binding, -+- dissociation, ..> indirect effect, -/- lost interaction, ... state change.
- QGN29_06350 [MMAB] -> Cob(II)alamin (binding/association)
- Cobamide coenzyme -> scpA/QGN29_11255 [MUT]

Genes
- QGN29_06350: cob(I)yrinic acid a,c-diamide adenosyltransferase [K00798; EC 2.5.1.17]
- QGN29_11255: methylmalonyl-CoA mutase subunit beta [K01847; EC 5.4.99.2]
- scpA (QGN29_11260): methylmalonyl-CoA mutase [K01847; EC 5.4.99.2]
- metH (QGN29_10985): methionine synthase [K00548; EC 2.1.1.13]
